Lysine biosynthesis - Cannabis sativa (hemp)
KEGG pathway csav00300
Organism: Cannabis sativa (hemp) (Eukaryotes > Plants > Eudicots > Hemp family)
Projected from a reference pathway through KEGG orthologs, so not all of it need apply to this organism.
Class: Metabolism > Amino acid metabolism

Lysine biosynthesis, DAP aminotransferase pathway, aspartate => lysine (module M00527, complete in this genome)
Step 1: L-Aspartate => 4-Phospho-L-aspartate. ATP + L-Aspartate <=> ADP + 4-Phospho-L-aspartate (R00480, EC 2.7.2.4). Catalysed by aspartate kinase: 115700829, 115715268; bifunctional aspartokinase / homoserine dehydrogenase 1: 115713163.
Step 2: 4-Phospho-L-aspartate => L-Aspartate 4-semialdehyde. L-Aspartate 4-semialdehyde + Orthophosphate + NADP+ <=> 4-Phospho-L-aspartate + NADPH + H+ (R02291, EC 1.2.1.11). Catalysed by aspartate-semialdehyde dehydrogenase: 115721821.
Step 3: L-Aspartate 4-semialdehyde => (2S,4S)-4-Hydroxy-2,3,4,5-tetrahydrodipicolinate. L-Aspartate 4-semialdehyde + Pyruvate <=> (2S,4S)-4-Hydroxy-2,3,4,5-tetrahydrodipicolinate + H2O (R10147, EC 4.3.3.7). Catalysed by 4-hydroxy-tetrahydrodipicolinate synthase: 115706363.
Step 4: (2S,4S)-4-Hydroxy-2,3,4,5-tetrahydrodipicolinate => 2,3,4,5-Tetrahydrodipicolinate. 2,3,4,5-Tetrahydrodipicolinate + NAD+ + H2O <=> (2S,4S)-4-Hydroxy-2,3,4,5-tetrahydrodipicolinate + NADH + H+ (R04198, EC 1.17.1.8). Catalysed by 4-hydroxy-tetrahydrodipicolinate reductase: 115714182. Alternatively: 2,3,4,5-Tetrahydrodipicolinate + NADP+ + H2O <=> (2S,4S)-4-Hydroxy-2,3,4,5-tetrahydrodipicolinate + NADPH + H+ (R04199, EC 1.17.1.8). Catalysed by 4-hydroxy-tetrahydrodipicolinate reductase: 115714182.
Step 5: 2,3,4,5-Tetrahydrodipicolinate <=> LL-2,6-Diaminoheptanedioate. LL-2,6-Diaminoheptanedioate + 2-Oxoglutarate <=> 2,3,4,5-Tetrahydrodipicolinate + L-Glutamate + H2O (R07613, EC 2.6.1.83). Catalysed by LL-diaminopimelate aminotransferase: 115702162, 115704142, 133033172.
Step 6: LL-2,6-Diaminoheptanedioate <=> meso-2,6-Diaminoheptanedioate (R02735, EC 5.1.1.7). Catalysed by diaminopimelate epimerase: 115709342.
Step 7: meso-2,6-Diaminoheptanedioate => L-Lysine. meso-2,6-Diaminoheptanedioate <=> L-Lysine + CO2 (R00451, EC 4.1.1.20). Catalysed by diaminopimelate decarboxylase: 115706734.

Further reactions
  L-Homoserine <=> L-Aspartate 4-semialdehyde. L-Homoserine + NAD+ <=> L-Aspartate 4-semialdehyde + NADH + H+ (R01773, EC 1.1.1.3). Catalysed by bifunctional aspartokinase / homoserine dehydrogenase 1: 115713163.
  L-Homoserine <=> L-Aspartate 4-semialdehyde. L-Homoserine + NADP+ <=> L-Aspartate 4-semialdehyde + NADPH + H+ (R01775, EC 1.1.1.3). Catalysed by bifunctional aspartokinase / homoserine dehydrogenase 1: 115713163.

Modules complete in this genome
  Lysine biosynthesis, DAP aminotransferase pathway, aspartate => lysine (M00527)
